One subsystem of Path2Models BMID000000141011, a genome-scale metabolic model of Nasonia vitripennis: 4 reactions and 4 genes.
The model assigns no subsystems; reactions are grouped by the KEGG pathway of their KEGG reaction, so a group may be only a fragment of its pathway. Arrows are two-way because the pipeline did not curate directions.

reaction | equation | compartment | EC | gene rule | PMID
L-Glutamine amidohydrolase | H2O + L-glutamine zwitterion <-> NH4(+) + L-glutamate | intracellular | 1.4.1.13, 1.4.7.1, 3.5.1.2, 3.5.1.38, 4.3.3.6, 6.3.5.4, 6.3.5.5 | GLS or LOC100114494 | -
L-glutamate:NAD+ oxidoreductase (deaminating) | H2O + NAD(+) + L-glutamate <-> H(+) + NADH(2-) + NH4(+) + 2-oxoglutarate | intracellular | 1.4.1.2, 1.4.1.3, 1.4.1.4 | Gdh or LOC100122109 | -
L-Glutamate:NADP+ oxidoreductase (deaminating) | H2O + NADP(+) + L-glutamate <-> H(+) + NH4(+) + 2-oxoglutarate + NADPH | intracellular | 1.4.1.13, 1.4.1.2, 1.4.1.3, 1.4.1.4 | Gdh or LOC100122109 | -
D-Glutamine amidohydrolase | NH4(+) + D-glutamate <-> D-glutamine + H2O | intracellular | 3.5.1.2, 3.5.1.35, 3.5.1.38 | GLS | -

Genes: Gdh, LOC100122109, GLS, LOC100114494

Subsystem: D-Glutamine and D-glutamate metabolism